Organism: Celeribacter baekdonensis B30. Proteins placed by automatic annotation (unreviewed entries).

Sub-pathway: IMP from 5-formamido-1-(5-phospho-D-ribosyl)imidazole-4-carboxamide
Step 1 of 1: IMP cyclohydrolase (EC 3.5.4.10); phosphoribosylaminoimidazolecarboxamide formyltransferase (EC 2.1.2.3). Genes: purH (B30_03395, K2JJX7)
  IMP + H2O = 5-formamido-1-(5-phospho-D-ribosyl)imidazole-4-carboxamide [RHEA:18445]
  (6R)-10-formyltetrahydrofolate + 5-amino-1-(5-phospho-beta-D-ribosyl)imidazole-4-carboxamide = 5-formamido-1-(5-phospho-D-ribosyl)imidazole-4-carboxamide + (6S)-5,6,7,8-tetrahydrofolate [RHEA:22192]

Sub-pathway: N(1)-(5-phospho-D-ribosyl)glycinamide from 5-phospho-alpha-D-ribose 1-diphosphate
Step 1 of 2: amidophosphoribosyltransferase (EC 2.4.2.14). Genes: purF (B30_04467, K2ISR4)
  5-phospho-beta-D-ribosylamine + L-glutamate + diphosphate = 5-phospho-alpha-D-ribose 1-diphosphate + L-glutamine + H2O [RHEA:14905]
Step 2 of 2: phosphoribosylamine--glycine ligase (EC 6.3.4.13). Genes: purD (B30_04977, K2JE51)
  5-phospho-beta-D-ribosylamine + glycine + ATP = N(1)-(5-phospho-beta-D-ribosyl)glycinamide + ADP + phosphate + H(+) [RHEA:17453]

Sub-pathway: N(2)-formyl-N(1)-(5-phospho-D-ribosyl)glycinamide from N(1)-(5-phospho-D-ribosyl)glycinamide (10-formyl THF route)
Step 1 of 1: phosphoribosylglycinamide formyltransferase 1 (EC 2.1.2.2). Genes: purN (B30_06306, K2IQR0)
  N(1)-(5-phospho-beta-D-ribosyl)glycinamide + (6R)-10-formyltetrahydrofolate = N(2)-formyl-N(1)-(5-phospho-beta-D-ribosyl)glycinamide + (6S)-5,6,7,8-tetrahydrofolate + H(+) [RHEA:15053]

Sub-pathway: 5-amino-1-(5-phospho-D-ribosyl)imidazole from N(2)-formyl-N(1)-(5-phospho-D-ribosyl)glycinamide
Step 1 of 2: phosphoribosylformylglycinamidine synthase (EC 6.3.5.3). Genes: purS (B30_06931, K2IR62), purL (B30_07831, K2IRK2)
  N(2)-formyl-N(1)-(5-phospho-beta-D-ribosyl)glycinamide + L-glutamine + ATP + H2O = 2-formamido-N(1)-(5-O-phospho-beta-D-ribosyl)acetamidine + L-glutamate + ADP + phosphate + H(+) [RHEA:17129]
Step 1 of 2: phosphoribosylformylglycinamidine synthase (EC 6.3.5.3); glutaminase (EC 3.5.1.2). Genes: purQ (B30_06921, K2JQJ9)
  N(2)-formyl-N(1)-(5-phospho-beta-D-ribosyl)glycinamide + L-glutamine + ATP + H2O = 2-formamido-N(1)-(5-O-phospho-beta-D-ribosyl)acetamidine + L-glutamate + ADP + phosphate + H(+) [RHEA:17129]
  L-glutamine + H2O = L-glutamate + NH4(+) [RHEA:15889]
Step 2 of 2: phosphoribosylformylglycinamidine cyclo-ligase (EC 6.3.3.1). Genes: purM (B30_06311, K2JCV6)
  2-formamido-N(1)-(5-O-phospho-beta-D-ribosyl)acetamidine + ATP = 5-amino-1-(5-phospho-beta-D-ribosyl)imidazole + ADP + phosphate + H(+) [RHEA:23032]

Sub-pathway: 5-amino-1-(5-phospho-D-ribosyl)imidazole-4-carboxylate from 5-amino-1-(5-phospho-D-ribosyl)imidazole (N5-CAIR route)
Step 1 of 2: 5-(carboxyamino)imidazole ribonucleotide synthase (EC 6.3.4.18). Genes: purK (B30_15071, K2J3R9)
  5-amino-1-(5-phospho-beta-D-ribosyl)imidazole + hydrogencarbonate + ATP = 5-carboxyamino-1-(5-phospho-D-ribosyl)imidazole + ADP + phosphate + 2 H(+) [RHEA:19317]
Step 2 of 2: 5-(carboxyamino)imidazole ribonucleotide mutase (EC 5.4.99.18). Genes: purE (B30_15076, K2JGD6)
  5-carboxyamino-1-(5-phospho-D-ribosyl)imidazole + H(+) = 5-amino-1-(5-phospho-D-ribosyl)imidazole-4-carboxylate [RHEA:13193]

Sub-pathway: 5-amino-1-(5-phospho-D-ribosyl)imidazole-4-carboxamide from 5-amino-1-(5-phospho-D-ribosyl)imidazole-4-carboxylate
Step 1 of 2: phosphoribosylaminoimidazolesuccinocarboxamide synthase (EC 6.3.2.6). Genes: purC (B30_06936, K2JDG2)
  5-amino-1-(5-phospho-D-ribosyl)imidazole-4-carboxylate + L-aspartate + ATP = (2S)-2-[5-amino-1-(5-phospho-beta-D-ribosyl)imidazole-4-carboxamido]succinate + ADP + phosphate + 2 H(+) [RHEA:22628]
Step 2 of 2: adenylosuccinate lyase (EC 4.3.2.2). Genes: B30_07436 (K2JDP4)
  (2S)-2-[5-amino-1-(5-phospho-beta-D-ribosyl)imidazole-4-carboxamido]succinate = 5-amino-1-(5-phospho-beta-D-ribosyl)imidazole-4-carboxamide + fumarate [RHEA:23920]
  N(6)-(1,2-dicarboxyethyl)-AMP = fumarate + AMP [RHEA:16853]

Sub-pathway: formate from 10-formyl-5,6,7,8-tetrahydrofolate
Step 1 of 1: formyltetrahydrofolate deformylase (EC 3.5.1.10). Genes: purU (B30_13344, K2IJX1), purU (B30_04982, K2JSL8), purU (B30_02605, K2JWA8)
  (6R)-10-formyltetrahydrofolate + H2O = (6S)-5,6,7,8-tetrahydrofolate + formate + H(+) [RHEA:19833]

Pathway: IMP biosynthesis via de novo pathway (purine metabolism) in Celeribacter baekdonensis B30.
